Organism: Solilutibacter pythonis. Proteins placed by automatic annotation (unreviewed entries).

Member: dTDP-4-dehydrorhamnose reductase (EC 1.1.1.133). Genes: rfbD (EBB59_05465, A0A3M2HZL4)
  dTDP-beta-L-rhamnose + NADP(+) = dTDP-4-dehydro-beta-L-rhamnose + NADPH + H(+) [RHEA:21796]

Pathway: LPS O-antigen biosynthesis (bacterial outer membrane biogenesis) in Solilutibacter pythonis.
